Pathway: Methane metabolism - Streptomyces buecherae
KEGG pathway sby00680
Organism: Streptomyces buecherae (Prokaryotes > Bacteria > Actinomycetota > Streptomyces)
Derived from the reference map by orthology, which does not show that the pathway is active here.
Class: Metabolism > Energy metabolism

Methane is metabolized principally by methanotrophs and methanogens in the global carbon cycle. Methanotrophs consume methane as the only source of carbon, while methanogens produce methane as a metabolic byproduct. Methylotrophs, which are microorganisms that can obtain energy for growth by oxidizing one-carbon compounds, such as methanol and methane, are situated between methanotrophs and methanogens. Methanogens can obtain energy for growth by converting a limited number of substrates to methane under anaerobic conditions. Three types of methanogenic pathways are known: CO2 to methane, methanol to methane, and acetate to methane. Methanogens use 2-mercaptoethanesulfonate (CoM; coenzyme M) as the terminal methyl carrier in methanogenesis and have four enzymes for CoM biosynthesis. Coenzyme B-Coenzyme M heterodisulfide reductase (Hdr), requiring for the final reaction steps of methanogenic pathway, is divided into two types: cytoplasmic HdrABC in most methanogens and membrane-bound HdrED in Methanosarcina species. In methanotrophs and methyltrophs methane is oxidized to form formaldehyde, which is at the diverging point for further oxidation to CO2 for energy source and assimilation for biosynthesis. There are three pathways that convert formaldehyde to C2 or C3 compounds: serine pathway, ribulose monophosphate pathway, and xylulose monophosphate pathway. The first two pathways are found in prokaryotes and the third is found in yeast. As a special case of methylotrophs, various amines can be used as carbon sources in trimethylamine metabolism.

Serine biosynthesis, glycerate-3P => serine (module M00020, complete in this genome):
1) 3-Phospho-D-glycerate => 3-Phosphonooxypyruvate. 3-Phospho-D-glycerate + NAD+ <=> 3-Phosphonooxypyruvate + NADH + H+ (R01513, EC 1.1.1.95). Catalysed by D-3-phosphoglycerate dehydrogenase / 2-oxoglutarate reductase: H7H31_08310.
2) 3-Phosphonooxypyruvate => O-Phospho-L-serine. O-Phospho-L-serine + 2-Oxoglutarate <=> 3-Phosphonooxypyruvate + L-Glutamate (R04173, EC 2.6.1.52). Catalysed by phosphoserine aminotransferase: H7H31_20300.
3) O-Phospho-L-serine => L-Serine. O-Phospho-L-serine + H2O <=> L-Serine + Orthophosphate (R00582, EC 3.1.3.3). Catalysed by phosphoserine phosphatase: serB (H7H31_28235), H7H31_16525.

F420 biosynthesis, archaea (module M00378, partly present):
1) 5-Amino-6-(1-D-ribitylamino)uracil => 5-Amino-5-(4-hydroxybenzyl)-6-(D-ribitylimino)-5,6-dihydrouracil. 5-Amino-6-(1-D-ribitylamino)uracil + L-Tyrosine + S-Adenosyl-L-methionine <=> 5-Amino-5-(4-hydroxybenzyl)-6-(D-ribitylimino)-5,6-dihydrouracil + Iminoglycine + L-Methionine + 5'-Deoxyadenosine (R12161, EC 2.5.1.147). Catalysed by FO synthase: H7H31_12565.
2) 5-Amino-5-(4-hydroxybenzyl)-6-(D-ribitylimino)-5,6-dihydrouracil => 7,8-Didemethyl-8-hydroxy-5-deazariboflavin. 5-Amino-5-(4-hydroxybenzyl)-6-(D-ribitylimino)-5,6-dihydrouracil + S-Adenosyl-L-methionine <=> 7,8-Didemethyl-8-hydroxy-5-deazariboflavin + Ammonia + L-Methionine + 5'-Deoxyadenosine (R12162, EC 4.3.1.32). Catalysed by FO synthase: H7H31_12565.
3) New starting compound: (2S)-2-Phospholactate => (2S)-Lactyl-2-diphospho-5'-guanosine. (2S)-2-Phospholactate + GTP <=> (2S)-Lactyl-2-diphospho-5'-guanosine + Diphosphate (R09397, EC 2.7.7.68). Catalysed by 2-phospho-L-lactate/phosphoenolpyruvate guanylyltransferase: cofC (H7H31_08120).
4) (2S)-Lactyl-2-diphospho-5'-guanosine + 7,8-Didemethyl-8-hydroxy-5-deazariboflavin => Coenzyme F420-0. 7,8-Didemethyl-8-hydroxy-5-deazariboflavin + (2S)-Lactyl-2-diphospho-5'-guanosine <=> Coenzyme F420-0 + GMP (R09398, EC 2.7.8.28). Catalysed by LPPG:FO 2-phospho-L-lactate transferase: H7H31_22370.
5) Coenzyme F420-0 => Coenzyme F420-1. Coenzyme F420-0 + GTP + L-Glutamate <=> Coenzyme F420-1 + GDP + Orthophosphate (R09399, EC 6.3.2.31). Catalysed by dehydro coenzyme F420 reductase / coenzyme F420-0:L-glutamate ligase / coenzyme F420-1:gamma-L-glutamate ligase: H7H31_22365.
6) Coenzyme F420-1 => Coenzyme F420. Coenzyme F420-1 + GTP + L-Glutamate <=> Coenzyme F420 + GDP + Orthophosphate (R09400, EC 6.3.2.34). Catalysed by dehydro coenzyme F420 reductase / coenzyme F420-0:L-glutamate ligase / coenzyme F420-1:gamma-L-glutamate ligase: H7H31_22365.

Formaldehyde assimilation, ribulose monophosphate pathway (module M00345, partly present):
1) D-Ribulose 5-phosphate + Formaldehyde => D-arabino-Hex-3-ulose 6-phosphate. Reaction R05338. No gene is listed for this step.
2) D-arabino-Hex-3-ulose 6-phosphate => D-Fructose 6-phosphate. Reaction R05339. No gene is listed for this step.
3) D-Fructose 6-phosphate => D-Fructose 1,6-bisphosphate. ATP + D-Fructose 6-phosphate <=> ADP + D-Fructose 1,6-bisphosphate (R00756, EC 2.7.1.11). Catalysed by ATP-dependent phosphofructokinase / diphosphate-dependent phosphofructokinase: H7H31_26905, H7H31_01185, H7H31_08905.
4) D-Fructose 1,6-bisphosphate <=> D-Glyceraldehyde 3-phosphate. D-Fructose 1,6-bisphosphate <=> Glycerone phosphate + D-Glyceraldehyde 3-phosphate (R01068, EC 4.1.2.13). Catalysed by fructose-bisphosphate aldolase, class II: fbaA (H7H31_14810), H7H31_19955.

Further reactions:
  Glycine => L-Serine. 5,10-Methylenetetrahydrofolate + Glycine + H2O <=> Tetrahydrofolate + L-Serine (R00945, EC 2.1.2.1). Catalysed by glycine hydroxymethyltransferase: H7H31_08550, H7H31_09210.
  2-Phospho-D-glycerate <=> Phosphoenolpyruvate. 2-Phospho-D-glycerate <=> Phosphoenolpyruvate + H2O (R00658, EC 4.2.1.11). Catalysed by enolase 1/2/3: eno (H7H31_21860), eno (H7H31_22015).
  Phosphoenolpyruvate => Oxaloacetate. Orthophosphate + Oxaloacetate <=> H2O + Phosphoenolpyruvate + CO2 (R00345, EC 4.1.1.31). Catalysed by phosphoenolpyruvate carboxylase: ppc (H7H31_12000).
  Oxaloacetate => (S)-Malate. (S)-Malate + NAD+ <=> Oxaloacetate + NADH + H+ (R00342, EC 1.1.1.37). Catalysed by malate dehydrogenase: H7H31_21050.
  5,10-Methylenetetrahydromethanopterin => 5-Methyl-5,6,7,8-tetrahydromethanopterin. 5,10-Methylenetetrahydromethanopterin + Reduced coenzyme F420 <=> 5-Methyl-5,6,7,8-tetrahydromethanopterin + Coenzyme F420 (R04464, EC 1.5.98.2). Catalysed by 5,10-methylenetetrahydromethanopterin reductase: H7H31_03885.
  Acetate <=> Acetyl phosphate. ATP + Acetate <=> ADP + Acetyl phosphate (R00315, EC 2.7.2.1). Catalysed by acetate kinase: H7H31_08915.
  Acetyl phosphate <=> Acetyl-CoA. Acetyl-CoA + Orthophosphate <=> CoA + Acetyl phosphate (R00230, EC 2.3.1.8). Catalysed by phosphate acetyltransferase: pta (H7H31_08910).
  Acetate <=> Acetyl-CoA. ATP + Acetate + CoA <=> AMP + Diphosphate + Acetyl-CoA (R00235, EC 6.2.1.1). Catalysed by acetyl-CoA synthetase: H7H31_05890, acs (H7H31_17870).
  D-Glyceraldehyde 3-phosphate => (5-Formylfuran-3-yl)methyl phosphate. (5-Formylfuran-3-yl)methyl phosphate + Orthophosphate + 2 H2O <=> 2 D-Glyceraldehyde 3-phosphate (R10935, EC 4.2.3.153). Catalysed by (5-formylfuran-3-yl)methyl phosphate synthase: H7H31_01860.
  (2R)-3-Sulfolactate => 3-Sulfopyruvate. (2R)-3-Sulfolactate + NAD+ <=> 3-Sulfopyruvate + NADH + H+ (R07136, EC 1.1.1.37). Catalysed by malate dehydrogenase: H7H31_21050.
  D-Fructose 1,6-bisphosphate => D-Fructose 6-phosphate. D-Fructose 1,6-bisphosphate + H2O <=> D-Fructose 6-phosphate + Orthophosphate (R00762, EC 3.1.3.11). Catalysed by fructose-1,6-bisphosphatase II: glpX (H7H31_11335).
  L-Serine => 5,10-Methylenetetrahydromethanopterin. L-Serine + 5,6,7,8-Tetrahydromethanopterin <=> 5,10-Methylenetetrahydromethanopterin + Glycine + H2O (R09099, EC 2.1.2.1). Catalysed by glycine hydroxymethyltransferase: H7H31_08550, H7H31_09210.
  2-Phospho-D-glycerate <=> 3-Phospho-D-glycerate (R01518, EC 5.4.2.11). Catalysed by 2,3-bisphosphoglycerate-dependent phosphoglycerate mutase: H7H31_19605; 2,3-bisphosphoglycerate-dependent phosphoglycerate mutase: H7H31_13520.
  Phosphoenolpyruvate => Enolpyruvoyl-2-diphospho-5'-guanosine. Phosphoenolpyruvate + GTP <=> Enolpyruvoyl-2-diphospho-5'-guanosine + Diphosphate (R12646, EC 2.7.7.105). Catalysed by 2-phospho-L-lactate/phosphoenolpyruvate guanylyltransferase: cofC.
  Enolpyruvoyl-2-diphospho-5'-guanosine + 7,8-Didemethyl-8-hydroxy-5-deazariboflavin => Dehydro coenzyme F420-0. Enolpyruvoyl-2-diphospho-5'-guanosine + 7,8-Didemethyl-8-hydroxy-5-deazariboflavin <=> GMP + Dehydro coenzyme F420-0 (R12648, EC 2.7.8.28). Catalysed by LPPG:FO 2-phospho-L-lactate transferase: H7H31_22370.
  Dehydro coenzyme F420-0 => Coenzyme F420-0. Coenzyme F420-0 + FMN <=> Dehydro coenzyme F420-0 + Reduced FMN (R12720, EC 1.3.8.17). Catalysed by dehydro coenzyme F420 reductase / coenzyme F420-0:L-glutamate ligase / coenzyme F420-1:gamma-L-glutamate ligase: H7H31_22365.
  S-(Hydroxymethyl)glutathione => S-Formylglutathione. S-(Hydroxymethyl)glutathione + NAD+ <=> S-Formylglutathione + NADH + H+ (R06983, EC 1.1.1.284). Catalysed by S-(hydroxymethyl)glutathione dehydrogenase / alcohol dehydrogenase: H7H31_05240.

Modules complete in this genome:
  Serine biosynthesis, glycerate-3P => serine (M00020)
